A KEGG organism pathway
Organism: Helicobacter pylori 26695 (Prokaryotes > Bacteria > Campylobacterota > Helicobacter)
The steps and any description are KEGG's general ones. This genome's genes are matched to them by orthology.

[Genes]
- HP_0855: alginate O-acetylation protein (algI) [K19294]
- HP_1210: serine acetyltransferase (cysE) [K00640; EC 2.3.1.30]

This pathway is Exopolysaccharide biosynthesis - Helicobacter pylori 26695.
KEGG pathway hpy00543
Class: Metabolism > Glycan biosynthesis and metabolism
